# PPFIA1
Organism: Homo sapiens
Evidence: text mining, prediction, high-throughput screens or automatic expansion of pathway diagrams; not curated as such by hand
Identifier: Q13136
Protein name: Liprin-alpha-1

Text-mined or predicted regulation:
- CDK1 (Cyclin-dependent kinase 1) acts on PPFIA1 [NetworKIN; PMID 17570479]
- CDK2 (Cyclin-dependent kinase 2) acts on PPFIA1 [NetworKIN; PMID 17570479]
- GSK3B (Glycogen synthase kinase-3 beta) acts on PPFIA1 [NetworKIN; PMID 17570479]
- MAPK10 (Mitogen-activated protein kinase 10) acts on PPFIA1 [NetworKIN; PMID 17570479]
- MAPK14 (Mitogen-activated protein kinase 14) acts on PPFIA1 [NetworKIN; PMID 17570479]
- E2F4 (Transcription factor E2F4) regulates transcription of PPFIA1 [HTRIdb, PAZAR, DoRothEA confidence D; PMID 17531812]
- Transcription factors without a cited paper, each regulates transcription of PPFIA1: CEBPA, CTCF, EGR1, ESR1, ETS1, FOS, FOXA1, HNF4A, MITF, PRDM14, TAL1, TFAP2C [PAZAR, DoRothEA confidence D]; CLOCK [ARACNe-GTEx, ReMap, DoRothEA confidence C]; FLI1, TERF2, TFDP1, XBP1 [ReMap, DoRothEA confidence D]
- Phosphorylation at Ser693 by CDK2 [KEA; PMID 17570479]; MAPK14 [KEA; PMID 17570479]
- Phosphorylation at Ser741 by CDK1 [KEA; PMID 17570479]; GSK3B [KEA; PMID 17570479]; MAPK14 [KEA; PMID 17570479]